Organism: Quercus suber
Source: CorkoakCyc enzyme list, placed on PMN pathways by enzyme name (computationally predicted pathway/genome database)

Steps:
1. H+ + prephenate => 3-phenyl-2-oxopropanoate + H2O + CO2 (EC 4.2.1.51)
   enzyme: prephenate dehydratase, encoded by LOC112016260, LOC112027438, LOC112031593, LOC112039012, LOC112001298, LOC112002012
2. L-phenylalanine + 2-oxoglutarate <=> 3-phenyl-2-oxopropanoate + L-glutamate (EC 2.6.1.57)
   no enzyme is linked to this step in the database
   follows step 3
3. L-tyrosine + 3-phenyl-2-oxopropanoate <=> 3-(4-hydroxyphenyl)pyruvate + L-phenylalanine (EC 2.6.1.57)
   enzyme: x aminotransferase, encoded by LOC112000313
   follows step 1
4. 3-(4-hydroxyphenyl)pyruvate + dioxygen => CO2 + homogentisate (EC 1.13.11.27)
   enzyme: 4-hydroxyphenylpyruvate dioxygenase, encoded by LOC112006425, LOC112009501, LOC112031249, LOC111985705

Genes (11): LOC112016260, LOC112027438, LOC112031593, LOC112039012, LOC112001298, LOC112002012, LOC112000313, LOC112006425, LOC112009501, LOC112031249, LOC111985705

Pathway name: L-phenylalanine biosynthesis III (cytosolic, plants)

Identifier: PWY-7432
Pathway class: L-phenylalanine Biosynthesis
Evidence in the reference record: computational

Summary (from the reference record of this pathway):
Phenylalanine is one of the three proteinogenic aromatic amino acids produced only in plants and microorganisms which represents a central metabolite to which a major portion (~30%) of the carbon flux from photosynthesis is being directed [PMID 22554242]. Moreover, L-phenylalanine is precursor for a plethora of compounds which have been shown to be involved in plant defense (flavonoids - [PMID 11743081, 22404468]), signaling and protection (isoflavonoids - [PMID 12644640, 20921162]), reproduction (phenylpropanoids and volatiles - [PMID 20035037]) and general plant fitness (e.g. vitamin E - vitamin E biosynthesis (tocopherols); plastoquinone - plastoquinol-9 biosynthesis I; suberin - suberin monomers biosynthesis). The biosynthesis of L-phenylalanine has been known to comprise two major pathways, the pathway in plants via L-arogenate [PMID 20215586, 17726025] and the pathway via 2-oxo-3-phenylpropanoate utilized in microbes [PMID 15753077]. The plant pathway has been claimed to occur exclusively in plastids (reviewed in [PMID 22554242]). However, this all-plastidal paradigm was challenged when a cytosolic aromatic amino acid transaminase (PPY-AT) was detected in Petunia x hybrida which significantly contributed to the cellular L-phenylalanine biosynthesis. The PPY-AT was shown to exhibit an unusual substrate preference for L-tyrosine as amino donor and 2-oxo-3-phenylpropanoate as substrate forming L-phenylalanine and 4-hydroxyphenylpyruvate. Although PPY-AT also could utilize L-glutamate for L-phenylalanine formation the catalytic efficiency was clearly lower. The tyrosine:phenylpyruvate aminotransferase also catalyzed the corresponding reverse reactions with both co-substrates, i.e. 4-hydroxyphenylpyruvate and 2-oxoglutarate, respectively but with considerably less activity. The new cytosolic aromatic amino acid transaminase step was discussed as mediator for the interconnection of L-tyrosine catabolismus and L-phenylalanine anabolismus which will add another level of complexity to L-phenylalanine metabolism in plants [PMID 24270997]. The exactly same forward and reverse reactions were also carried out by a Cucumis melo aromatic amino acid transaminase [PMID 24270997] which had been previously reported to be involved in the formation of L-phenylalanine-derived volatiles in melon [PMID 20065117]. The generated 4-hydroxyphenylpyruvate produced in the forward reaction with 2-oxo-3-phenylpropanoate and L-tyrosine has been proposed to be involved in the formation of homogentisate which in turn for example feeds into vitamin E (tocopherols and tocotrienols) biosynthesis (e.g. vitamin E biosynthesis (tocotrienols)) [PMID 24270997]. The preceding enzymatic step in the pathway converting prephenate to 2-oxo-3-phenylpropanoate catalyzed by prephenyl dehydratase (PDT) remains to be elucidated although the catalytic activity was observed in extracts from Petunia petals [PMID 24270997].
